One subsystem of EMBL GEMs Segetibacter koreensis DSM 18137, a genome-scale metabolic model of Segetibacter koreensis DSM 18137: 34 reactions and 15 genes.
The model file names no subsystems; reactions are grouped by the subsystem or pathway that their identifiers have in BiGG, VMH, KEGG or MetaCyc, so a group may be only a fragment of its pathway.

- Acetaldehyde [extracellular space] <-> Acetaldehyde [cytosol]. Acetaldehyde reversible transport, spontaneous (no gene).
- 2-Oxoglutarate [extracellular space] + H+ [extracellular space] <-> 2-Oxoglutarate [cytosol] + H+ [cytosol]. 2 oxoglutarate reversible transport via symport, encoded by WP_018611394.1.
- L-Arginine [extracellular space] + H+ [extracellular space] -> L-Arginine [cytosol] + H+ [cytosol]. L arganine reversible transport via proton symport, encoded by WP_026260230.1.
- Benzoate [extracellular space] <-> Benzoate [cytosol]. Benzoate transport (diffusion), spontaneous (no gene).
- CO2 [extracellular space] <-> CO2 [cytosol]. CO2 transporter via diffusion, spontaneous (no gene).
- Deoxyadenosine [extracellular space] + H+ [extracellular space] -> Deoxyadenosine [cytosol] + H+ [cytosol]. Deoxyadenosine transport in via proton symport, encoded by WP_018611979.1.
- Deoxycytidine [extracellular space] + H+ [extracellular space] -> Deoxycytidine [cytosol] + H+ [cytosol]. Deoxycytidine transport in via proton symport, encoded by WP_018611979.1.
- ATP [cytosol] + H2O [cytosol] + Deoxyribose [extracellular space] -> ADP [cytosol] + H+ [cytosol] + Phosphate [cytosol] + Deoxyribose [cytosol]. Deoxyribose transport via ABC system, no gene assigned.
- Deoxyuridine [extracellular space] + H+ [extracellular space] -> Deoxyuridine [cytosol] + H+ [cytosol]. Deoxyuridine transport in via proton symport, encoded by WP_018611979.1.
- Ethanolamine [extracellular space] <-> Ethanolamine [cytosol]. Ethanolamine transport via diffusion  extracellular, no gene assigned.
- L-Fucose [extracellular space] + H+ [extracellular space] <-> L-Fucose [cytosol] + H+ [cytosol]. L-fucose transport via proton symport, encoded by WP_018613541.1.
- D-Glucose [extracellular space] + H+ [extracellular space] -> D-Glucose [cytosol] + H+ [cytosol]. D-glucose transport in via proton symport, encoded by WP_018615554.1.
- D-Glyceraldehyde [extracellular space] <-> D-Glyceraldehyde [cytosol]. Glyceraldehyde facilitated diffusion, encoded by WP_018613813.1.
- Glycolate [extracellular space] + H+ [extracellular space] <-> Glycolate [cytosol] + H+ [cytosol]. Glycolate transport via proton symport, reversible, encoded by WP_018616760.1.
- Glycerol [cytosol] <-> Glycerol [extracellular space]. Glycerol transport via channel, encoded by WP_018613813.1.
- H2O [extracellular space] <-> H2O [cytosol]. H2O transport via diffusion, spontaneous (no gene).
- Hydrogen sulfide [extracellular space] <-> Hydrogen sulfide [cytosol]. H2St, spontaneous (no gene).
- H+ [extracellular space] + L-Idonate [extracellular space] <-> H+ [cytosol] + L-Idonate [cytosol]. L-idonate transport via proton symport, reversible (EC 3.6.3), encoded by WP_026259929.1.
- H+ [extracellular space] + Potassium [extracellular space] -> H+ [cytosol] + Potassium [cytosol]. Potassium reversible transport  via proton symport, encoded by WP_018616842.1.
- H+ [extracellular space] + Lactose [extracellular space] <-> H+ [cytosol] + Lactose [cytosol]. Lactose transport via proton symport, no gene assigned.
- H+ [extracellular space] + L-Lactate [extracellular space] <-> H+ [cytosol] + L-Lactate [cytosol]. L lactate reversible transport via proton symport, encoded by WP_018616760.1.
- Sodium [cytosol] + H+ [extracellular space] -> H+ [cytosol] + Sodium [extracellular space]. Sodium proton antiporter  HNA is 11, encoded by WP_018613258.1.
- 2 Sodium [cytosol] + 3 H+ [extracellular space] -> 3 H+ [cytosol] + 2 Sodium [extracellular space]. Sodium proton antiporter (H:NA is 1.5), encoded by WP_018613258.1.
- Ammonium [extracellular space] <-> Ammonium [cytosol]. Ammonia reversible transport, encoded by WP_018617263.1 (can also be spontaneous).
- Nitric oxide [extracellular space] <-> Nitric oxide [cytosol]. NO transport (diffusion), no gene assigned.
- O2 [extracellular space] <-> O2 [cytosol]. O2 transport  diffusion, spontaneous (no gene).
- H+ [extracellular space] + Phosphate [extracellular space] <-> H+ [cytosol] + Phosphate [cytosol]. Phosphate reversible transport via symport, encoded by WP_026259942.1.
- Sodium [extracellular space] + (R)-Pantothenate [extracellular space] <-> Sodium [cytosol] + (R)-Pantothenate [cytosol]. Pantothenate sodium symporter, encoded by WP_018616967.1.
- H+ [extracellular space] + L-Proline [extracellular space] <-> H+ [cytosol] + L-Proline [cytosol]. L proline reversible transport via proton symport, encoded by WP_018611394.1.
- Ornithine [cytosol] + Putrescine [extracellular space] <-> Putrescine [cytosol] + Ornithine [extracellular space]. Putrescine/ornithine antiporter, encoded by WP_018615052.1.
- H+ [extracellular space] + Succinate [extracellular space] <-> H+ [cytosol] + Succinate [cytosol]. Succinate transport via proton symport, encoded by WP_018616540.1.
- Urea [extracellular space] <-> Urea [cytosol]. Urea transport via facilitate diffusion, encoded by WP_018613813.1.
- H+ [extracellular space] + Uridine [extracellular space] -> H+ [cytosol] + Uridine [cytosol]. Uridine transport in via proton symport, encoded by WP_018611979.1.
- Xanthine [extracellular space] <-> Xanthine [cytosol]. Xanthine reversible transport, no gene assigned.

Genes: WP_018611394.1, WP_026260230.1, WP_018611979.1, WP_018613541.1, WP_018615554.1, WP_018613813.1, WP_018616760.1, WP_026259929.1, WP_018616842.1, WP_018613258.1, WP_018617263.1, WP_026259942.1, WP_018616967.1, WP_018615052.1, WP_018616540.1

Subsystem: Transport, extracellular